Organism: Zostera marina
Source: PlantRegMap (part 1 of 2)
Method: promoter scan with the factor's binding motif, no further support

Genes with the motif in their promoter (2096):
Zosma171g00510, Zosma32g01000, Zosma54g00610, Zosma34g00970, Zosma159g00080, Zosma94g00490, Zosma56g00300, Zosma145g00020, Zosma290g00160, Zosma99g00020, Zosma87g00130, Zosma208g00390, Zosma2534g00010, Zosma1g02690, Zosma81g00650, Zosma3g00620, Zosma10g00380, Zosma122g00810, Zosma9g00780, Zosma35g00780, Zosma323g00110, Zosma1g03930, Zosma111g00450, Zosma54g00450, Zosma173g00090,
Zosma4g02010, Zosma86g00180, Zosma44g00320, Zosma99g00040, Zosma49g00630, Zosma3g00270, Zosma117g00740, Zosma31g00740, Zosma89g00620, Zosma111g00460, Zosma328g00070, Zosma175g00040, Zosma7g01390, Zosma16g01180, Zosma46g00610, Zosma558g00080, Zosma29g00440, Zosma16g00250, Zosma47g00620, Zosma237g00150, Zosma2g03000, Zosma15g01650, Zosma20g01280, Zosma114g00530, Zosma35g00280,
Zosma54g00680, Zosma165g00090, Zosma40g00150, Zosma275g00070, Zosma43g00100, Zosma125g00570, Zosma508g00050, Zosma18g01320, Zosma78g00930, Zosma123g00780, Zosma137g00300, Zosma25g00120, Zosma8g00730, Zosma49g00920, Zosma16g01080, Zosma95g00330, Zosma2g03330, Zosma438g00040, Zosma93g00080, Zosma46g00280, Zosma315g00050, Zosma53g00920, Zosma28g01040, Zosma25g01620, Zosma218g00030,
Zosma150g00330, Zosma35g00300, Zosma16g01430, Zosma17g00340, Zosma107g00080, Zosma98g00150, Zosma391g00110, Zosma27g00800, Zosma49g00450, Zosma15g00840, Zosma97g00880, Zosma279g00080, Zosma53g00110, Zosma2g00930, Zosma397g00140, Zosma5g02240, Zosma83g00440, Zosma22g01110, Zosma3g01110, Zosma107g00800, Zosma60g00270, Zosma91g00450, Zosma94g00180, Zosma3g01300, Zosma282g00080,
Zosma107g00540, Zosma1g03570, Zosma27g00250, Zosma50g01050, Zosma38g00080, Zosma258g00210, Zosma25g00890, Zosma220g00120, Zosma116g00580, Zosma15g01410, Zosma114g00510, Zosma2g02030, Zosma53g00200, Zosma185g00450, Zosma7g00480, Zosma49g00580, Zosma249g00100, Zosma101g00350, Zosma25g00730, Zosma122g00510, Zosma39g00500, Zosma26g01180, Zosma146g00420, Zosma89g00500, Zosma106g00410,
Zosma142g00210, Zosma78g00380, Zosma60g00220, Zosma345g00270, Zosma428g00010, Zosma152g00040, Zosma402g00010, Zosma34g00890, Zosma46g00070, Zosma70g00100, Zosma89g01130, Zosma31g00350, Zosma34g01320, Zosma1g03400, Zosma114g01100, Zosma107g00790, Zosma280g00010, Zosma241g00290, Zosma28g00410, Zosma153g00290, Zosma133g00200, Zosma125g00430, Zosma120g00310, Zosma4g01780, Zosma93g00390,
Zosma87g00590, Zosma34g01230, Zosma5g00430, Zosma259g00070, Zosma125g00590, Zosma338g00030, Zosma29g00390, Zosma236g00070, Zosma277g00230, Zosma14g01660, Zosma98g00170, Zosma100g00060, Zosma34g00580, Zosma313g00200, Zosma37g00500, Zosma152g00110, Zosma153g00200, Zosma68g00040, Zosma310g00180, Zosma45g00470, Zosma275g00090, Zosma6g00790, Zosma462g00050, Zosma1g01890, Zosma76g00680,
Zosma3g00880, Zosma169g00410, Zosma181g00420, Zosma51g00400, Zosma17g00900, Zosma307g00060, Zosma623g00060, Zosma196g00010, Zosma373g00200, Zosma63g00150, Zosma18g00160, Zosma10g01390, Zosma37g00140, Zosma11g00210, Zosma26g00940, Zosma389g00010, Zosma69g01020, Zosma175g00310, Zosma113g00220, Zosma56g01200, Zosma3g00600, Zosma1153g00010, Zosma26g01080, Zosma87g00970, Zosma69g00820,
Zosma2g00720, Zosma97g00770, Zosma167g00100, Zosma77g00630, Zosma303g00130, Zosma207g00130, Zosma33g01020, Zosma16g00450, Zosma65g00650, Zosma1g03350, Zosma452g00120, Zosma67g00650, Zosma172g00330, Zosma23g01380, Zosma239g00070, Zosma72g00590, Zosma72g00720, Zosma79g00120, Zosma161g00600, Zosma66g00680, Zosma3g01160, Zosma165g00250, Zosma65g00200, Zosma401g00250, Zosma76g01040,
Zosma54g00140, Zosma44g01560, Zosma208g00140, Zosma1g00880, Zosma56g01280, Zosma338g00180, Zosma121g00740, Zosma221g00330, Zosma24g00070, Zosma70g00140, Zosma189g00480, Zosma86g00520, Zosma350g00070, Zosma110g00330, Zosma252g00050, Zosma41g00310, Zosma194g00070, Zosma57g00280, Zosma1g01140, Zosma5g00460, Zosma307g00010, Zosma116g00660, Zosma2g01340, Zosma575g00040, Zosma16g00380,
Zosma49g00530, Zosma85g00620, Zosma125g00080, Zosma21g00880, Zosma378g00050, Zosma15g01370, Zosma173g00120, Zosma139g00150, Zosma28g01030, Zosma196g00130, Zosma5098g00010, Zosma53g01020, Zosma57g00100, Zosma345g00020, Zosma45g00370, Zosma5g02180, Zosma4g01110, Zosma61g00040, Zosma76g00790, Zosma34g00480, Zosma121g00080, Zosma76g00430, Zosma49g00500, Zosma97g00820, Zosma55g00090,
Zosma82g00720, Zosma94g00330, Zosma106g00040, Zosma95g00210, Zosma201g00110, Zosma133g00110, Zosma2g00750, Zosma16g00030, Zosma198g00010, Zosma452g00110, Zosma395g00010, Zosma52g01230, Zosma161g00480, Zosma258g00220, Zosma8g00120, Zosma11g01090, Zosma376g00040, Zosma148g00280, Zosma120g00440, Zosma166g00150, Zosma185g00430, Zosma34g00220, Zosma130g00070, Zosma199g00050, Zosma120g00140,
Zosma29g01740, Zosma88g00660, Zosma50g00250, Zosma66g00380, Zosma43g00110, Zosma4g01980, Zosma5g01580, Zosma24g01270, Zosma213g00110, Zosma52g01320, Zosma214g00320, Zosma16g01150, Zosma29g00090, Zosma733g00010, Zosma292g00160, Zosma4g01030, Zosma40g00350, Zosma14g01080, Zosma101g00330, Zosma75g00520, Zosma166g00060, Zosma29g01580, Zosma66g00690, Zosma52g00590, Zosma289g00120,
Zosma9g00380, Zosma268g00050, Zosma6g02330, Zosma9g00120, Zosma29g01700, Zosma366g00100, Zosma266g00010, Zosma49g01000, Zosma75g00330, Zosma65g00450, Zosma166g00130, Zosma193g00240, Zosma7g01360, Zosma129g00140, Zosma249g00200, Zosma64g00220, Zosma52g00370, Zosma103g00580, Zosma213g00050, Zosma3g01230, Zosma289g00210, Zosma114g00550, Zosma21g00660, Zosma270g00140, Zosma206g00050,
Zosma65g00780, Zosma1176g00010, Zosma207g00040, Zosma101g00090, Zosma183g00110, Zosma214g00310, Zosma145g00250, Zosma56g01020, Zosma15g00580, Zosma97g00010, Zosma10g01670, Zosma6g00930, Zosma64g00560, Zosma72g00670, Zosma31g01360, Zosma54g01000, Zosma2g02780, Zosma30g00640, Zosma283g00170, Zosma7g01290, Zosma250g00130, Zosma91g00630, Zosma112g00170, Zosma258g00150, Zosma2g01290,
Zosma156g00300, Zosma24g00430, Zosma340g00100, Zosma108g00050, Zosma249g00020, Zosma56g00690, Zosma2g01380, Zosma214g00090, Zosma186g00220, Zosma241g00030, Zosma118g00540, Zosma310g00230, Zosma6g00270, Zosma25g01310, Zosma86g00120, Zosma211g00220, Zosma271g00010, Zosma109g00170, Zosma452g00160, Zosma75g00340, Zosma4g00550, Zosma59g00360, Zosma545g00030, Zosma5g01900, Zosma150g00400,
Zosma150g00120, Zosma64g00070, Zosma226g00210, Zosma296g00030, Zosma40g00180, Zosma15g00530, Zosma2583g00010, Zosma348g00090, Zosma24g01370, Zosma68g00650, Zosma26g00650, Zosma15g01400, Zosma117g00050, Zosma107g00230, Zosma93g00560, Zosma27g00400, Zosma33g00310, Zosma8g01510, Zosma224g00210, Zosma81g00900, Zosma15g01760, Zosma255g00010, Zosma305g00040, Zosma265g00300, Zosma48g00740,
Zosma254g00040, Zosma288g00160, Zosma398g00020, Zosma47g00630, Zosma239g00150, Zosma35g00680, Zosma171g00490, Zosma68g00150, Zosma309g00030, Zosma209g00430, Zosma141g00020, Zosma46g00270, Zosma29g01410, Zosma47g00390, Zosma176g00220, Zosma17g00880, Zosma438g00030, Zosma194g00120, Zosma9g00650, Zosma31g00070, Zosma3g00820, Zosma114g00950, Zosma57g00730, Zosma118g00090, Zosma1g01630,
Zosma218g00150, Zosma256g00040, Zosma14g00020, Zosma77g00800, Zosma154g00380, Zosma97g00240, Zosma223g00110, Zosma5g00350, Zosma82g00690, Zosma31g00120, Zosma381g00130, Zosma23g00970, Zosma252g00230, Zosma54g00530, Zosma59g00450, Zosma44g01640, Zosma95g00490, Zosma246g00070, Zosma33g00080, Zosma88g00610, Zosma122g00480, Zosma30g00980, Zosma24g01420, Zosma209g00390, Zosma298g00020,
Zosma223g00240, Zosma205g00020, Zosma6g00500, Zosma293g00040, Zosma4g00770, Zosma103g00470, Zosma418g00060, Zosma289g00400, Zosma8g01730, Zosma235g00040, Zosma5g01200, Zosma24g00370, Zosma1g02530, Zosma386g00060, Zosma71g00250, Zosma13g00110, Zosma54g00670, Zosma41g00780, Zosma26g00990, Zosma57g00010, Zosma10g00700, Zosma203g00320, Zosma486g00150, Zosma17g00720, Zosma5g01910,
Zosma44g01380, Zosma103g00320, Zosma69g00900, Zosma110g00320, Zosma9g00680, Zosma345g00110, Zosma114g00820, Zosma108g00260, Zosma193g00330, Zosma85g00870, Zosma12g00320, Zosma66g00120, Zosma208g00240, Zosma104g00040, Zosma60g00360, Zosma74g00890, Zosma69g00110, Zosma307g00030, Zosma46g00030, Zosma45g00090, Zosma40g00240, Zosma44g00920, Zosma231g00160, Zosma5g02170, Zosma38g01370,
Zosma4g00670, Zosma91g00260, Zosma117g00520, Zosma22g00130, Zosma281g00200, Zosma34g01120, Zosma291g00150, Zosma151g00240, Zosma35g00850, Zosma506g00030, Zosma51g00500, Zosma96g00530, Zosma268g00190, Zosma78g00140, Zosma21g00160, Zosma42g01230, Zosma6g00830, Zosma43g00390, Zosma216g00300, Zosma15g00340, Zosma59g00400, Zosma397g00080, Zosma25g01600, Zosma313g00080, Zosma243g00080,
Zosma385g00080, Zosma52g01380, Zosma116g00350, Zosma117g00730, Zosma48g00650, Zosma117g00460, Zosma24g00720, Zosma105g00660, Zosma150g00390, Zosma58g00250, Zosma218g00120, Zosma81g00330, Zosma321g00050, Zosma173g00010, Zosma69g00030, Zosma214g00190, Zosma101g00230, Zosma6g01290, Zosma1g01640, Zosma188g00240, Zosma24g01330, Zosma2g00900, Zosma3g00690, Zosma23g00130, Zosma37g01220,
Zosma26g00870, Zosma462g00090, Zosma78g00580, Zosma44g00170, Zosma217g00050, Zosma81g00050, Zosma77g00290, Zosma374g00110, Zosma64g00260, Zosma381g00050, Zosma230g00200, Zosma259g00260, Zosma125g00040, Zosma356g00060, Zosma289g00180, Zosma178g00370, Zosma159g00170, Zosma76g00910, Zosma11g01140, Zosma4g01220, Zosma27g00270, Zosma4g02200, Zosma11g00410, Zosma91g00900, Zosma190g00140,
Zosma76g00080, Zosma586g00020, Zosma41g00910, Zosma231g00150, Zosma44g01600, Zosma107g00340, Zosma149g00140, Zosma33g00550, Zosma109g00320, Zosma25g01340, Zosma2g03580, Zosma133g00360, Zosma10g00670, Zosma21g00370, Zosma78g00640, Zosma24g00240, Zosma125g00300, Zosma20g01370, Zosma9g00450, Zosma11g00360, Zosma351g00180, Zosma74g01260, Zosma116g00370, Zosma75g00630, Zosma193g00150,
Zosma147g00100, Zosma237g00170, Zosma159g00290, Zosma185g00500, Zosma147g00250, Zosma86g00620, Zosma85g01300, Zosma663g00010, Zosma6g01570, Zosma104g00270, Zosma76g01030, Zosma314g00180, Zosma112g00530, Zosma24g00140, Zosma26g01250, Zosma181g00390, Zosma294g00170, Zosma80g00220, Zosma149g00250, Zosma22g00160, Zosma196g00250, Zosma37g00480, Zosma52g01400, Zosma95g00200, Zosma41g01340,
Zosma62g00350, Zosma31g01310, Zosma558g00060, Zosma85g00590, Zosma224g00150, Zosma77g00420, Zosma56g00200, Zosma21g00330, Zosma440g00030, Zosma1g01750, Zosma18g00130, Zosma28g00480, Zosma91g00890, Zosma17g00930, Zosma4g01750, Zosma64g00830, Zosma112g00440, Zosma353g00040, Zosma19g01300, Zosma216g00330, Zosma22g00580, Zosma265g00270, Zosma27g00340, Zosma28g00950, Zosma99g01020,
Zosma24g01600, Zosma120g00050, Zosma1g01570, Zosma3g00290, Zosma165g00080, Zosma89g00400, Zosma730g00020, Zosma112g00510, Zosma16g00140, Zosma6g01140, Zosma10g00360, Zosma72g00520, Zosma244g00070, Zosma18g01100, Zosma98g00310, Zosma16g00930, Zosma27g00510, Zosma2g02760, Zosma153g00090, Zosma9g00260, Zosma10g01300, Zosma133g00120, Zosma97g00930, Zosma14g00990, Zosma1g01400,
Zosma215g00100, Zosma241g00100, Zosma93g00950, Zosma387g00030, Zosma17g01100, Zosma31g01290, Zosma53g00150, Zosma313g00230, Zosma367g00110, Zosma44g00420, Zosma15g01660, Zosma37g00330, Zosma19g00800, Zosma43g00020, Zosma4g00160, Zosma4g01740, Zosma10g00780, Zosma6g01580, Zosma136g00140, Zosma54g00620, Zosma132g00360, Zosma49g00780, Zosma72g00220, Zosma77g00480, Zosma486g00080,
Zosma129g00060, Zosma17g00910, Zosma2g02250, Zosma254g00020, Zosma16g01790, Zosma109g00120, Zosma176g00400, Zosma75g00320, Zosma136g00020, Zosma136g00380, Zosma6g01040, Zosma13g01210, Zosma169g00250, Zosma203g00110, Zosma234g00170, Zosma9g00580, Zosma178g00190, Zosma87g00660, Zosma33g00470, Zosma88g00420, Zosma55g00660, Zosma354g00110, Zosma16g01160, Zosma44g00340, Zosma23g01430,
Zosma113g00390, Zosma32g00750, Zosma230g00100, Zosma50g00640, Zosma5g02830, Zosma9g00240, Zosma4g01990, Zosma120g00350, Zosma3g00340, Zosma10g00420, Zosma113g00650, Zosma65g00990, Zosma117g00510, Zosma42g00370, Zosma2g03640, Zosma63g00170, Zosma4g01270, Zosma176g00100, Zosma409g00130, Zosma241g00370, Zosma8g00840, Zosma76g00190, Zosma446g00150, Zosma298g00030, Zosma349g00050,
Zosma1g02170, Zosma267g00250, Zosma80g00290, Zosma375g00050, Zosma8g00830, Zosma10g01600, Zosma104g00010, Zosma97g00660, Zosma158g00120, Zosma133g00740, Zosma155g00060, Zosma78g00120, Zosma78g00200, Zosma303g00110, Zosma113g00160, Zosma26g00070, Zosma91g00400, Zosma140g00180, Zosma52g00640, Zosma4419g00010, Zosma91g00160, Zosma52g00990, Zosma8g00700, Zosma107g00470, Zosma154g00250,
Zosma3g00170, Zosma69g00530, Zosma36g00790, Zosma431g00070, Zosma160g00270, Zosma342g00100, Zosma314g00120, Zosma120g00150, Zosma27g01460, Zosma33g00920, Zosma17g01140, Zosma4g01770, Zosma44g01630, Zosma381g00040, Zosma8g01040, Zosma70g00460, Zosma191g00020, Zosma112g00390, Zosma125g00320, Zosma52g00770, Zosma189g00320, Zosma237g00160, Zosma85g01250, Zosma107g00520, Zosma43g00290,
Zosma56g00290, Zosma150g00020, Zosma122g00570, Zosma87g00540, Zosma56g01560, Zosma27g01100, Zosma105g00720, Zosma32g00130, Zosma240g00290, Zosma165g00180, Zosma456g00090, Zosma19g00690, Zosma121g00550, Zosma193g00500, Zosma63g00380, Zosma377g00050, Zosma1g00850, Zosma1g00570, Zosma34g00770, Zosma1g01540, Zosma57g00210, Zosma425g00120, Zosma85g01130, Zosma2g03440, Zosma117g00010,
Zosma106g00390, Zosma900g00010, Zosma48g00450, Zosma261g00180, Zosma89g01220, Zosma248g00160, Zosma89g00090, Zosma334g00080, Zosma67g00320, Zosma737g00010, Zosma91g00030, Zosma1g01550, Zosma23g01170, Zosma6g01550, Zosma170g00430, Zosma4g00730, Zosma214g00020, Zosma95g00680, Zosma186g00170, Zosma71g00180, Zosma203g00120, Zosma189g00600, Zosma48g00310, Zosma415g00090, Zosma223g00320,
Zosma205g00310, Zosma6g01920, Zosma116g00610, Zosma25g00620, Zosma13g01150, Zosma21g00430, Zosma2g03500, Zosma96g00340, Zosma121g00370, Zosma39g00690, Zosma699g00030, Zosma4g00370, Zosma43g00880, Zosma162g00290, Zosma211g00210, Zosma56g00360, Zosma81g00310, Zosma393g00030, Zosma88g00110, Zosma390g00040, Zosma27g01390, Zosma181g00090, Zosma2g00130, Zosma350g00140, Zosma324g00080,
Zosma184g00130, Zosma681g00010, Zosma142g00030, Zosma105g00410, Zosma109g00200, Zosma81g00500, Zosma635g00010, Zosma84g00320, Zosma169g00170, Zosma52g00530, Zosma2g02340, Zosma10g00550, Zosma82g00890, Zosma26g00500, Zosma1g00900, Zosma179g00100, Zosma6g02010, Zosma281g00160, Zosma97g00910, Zosma238g00020, Zosma34g00340, Zosma51g00130, Zosma83g00250, Zosma188g00130, Zosma31g00980,
Zosma6g01840, Zosma1990g00010, Zosma56g00010, Zosma49g00020, Zosma114g01000, Zosma49g01150, Zosma42g00830, Zosma7g00330, Zosma251g00250, Zosma49g00790, Zosma59g00380, Zosma355g00070, Zosma4g01640, Zosma75g00760, Zosma15g00870, Zosma34g00430, Zosma288g00210, Zosma49g00770, Zosma4g02240, Zosma220g00230, Zosma317g00070, Zosma7g00690, Zosma225g00270, Zosma132g00190, Zosma113g00380,
Zosma225g00210, Zosma81g00690, Zosma427g00040, Zosma29g00150, Zosma5g01960, Zosma76g00840, Zosma114g00170, Zosma65g00770, Zosma114g00670, Zosma174g00110, Zosma26g00740, Zosma80g00360, Zosma216g00310, Zosma142g00010, Zosma48g00720, Zosma7g01910, Zosma33g01090, Zosma37g00420, Zosma107g00180, Zosma246g00080, Zosma103g00520, Zosma67g00480, Zosma89g00770, Zosma52g00200, Zosma132g00350,
Zosma65g00140, Zosma14g00650, Zosma2g03570, Zosma159g00070, Zosma114g00640, Zosma31g01270, Zosma4g01900, Zosma56g00350, Zosma339g00140, Zosma109g00390, Zosma6g00670, Zosma10g00640, Zosma200g00160, Zosma45g00060, Zosma120g00020, Zosma198g00090, Zosma119g00140, Zosma1g02510, Zosma13g00860, Zosma29g00400, Zosma342g00180, Zosma20g00500, Zosma54g00750, Zosma76g01020, Zosma110g00150,
Zosma28g00940, Zosma27g00020, Zosma83g00430, Zosma122g00840, Zosma82g00820, Zosma6g00780, Zosma64g00380, Zosma100g00140, Zosma150g00420, Zosma298g00040, Zosma70g00320, Zosma89g01110, Zosma5729g00010, Zosma10g01210, Zosma489g00030, Zosma117g00110, Zosma63g00080, Zosma18g00630, Zosma373g00160, Zosma4g01170, Zosma99g00400, Zosma24g00750, Zosma88g00430, Zosma84g00350, Zosma392g00010,
Zosma317g00300, Zosma26g01540, Zosma97g00150, Zosma131g00110, Zosma21g01170, Zosma133g00190, Zosma397g00030, Zosma125g00540, Zosma308g00030, Zosma6g00050, Zosma96g00210, Zosma3g01630, Zosma8g00360, Zosma90g00210, Zosma4g00330, Zosma234g00210, Zosma30g01130, Zosma79g00520, Zosma50g00470, Zosma323g00080, Zosma202g00020, Zosma35g00230, Zosma125g00050, Zosma38g00910, Zosma1g03740

Regulon: Zosma52g01230 targets
